Starch and sucrose metabolism - Candidatus Brocadia sp. Ega_18-Q3-R5-49_MAXAC.112v2
KEGG pathway broc00500
Organism: Candidatus Brocadia sp. Ega_18-Q3-R5-49_MAXAC.112v2 (Prokaryotes > Bacteria > Planctomycetota > Brocadia)
Derived from the reference map by orthology, which does not show that the pathway is active here.
Class: Metabolism > Carbohydrate metabolism

[Glycogen biosynthesis, glucose-1P => glycogen/starch (module M00854, complete in this genome)]
Step 1: D-Glucose 1-phosphate => UDP-glucose. Reaction R00289. No gene is listed for this step.
Step 2: UDP-glucose => Amylose. Reaction R00292. No gene is listed for this step.
Step 3: From the substrate of step 1: D-Glucose 1-phosphate => ADP-glucose. ATP + D-Glucose 1-phosphate <=> Diphosphate + ADP-glucose (R00948, EC 2.7.7.27). Catalysed by glucose-1-phosphate adenylyltransferase: glgC (IPI25_07280), IPI25_13455.
Step 4: ADP-glucose => Amylose. ADP-glucose + Amylose <=> ADP + Amylose (R02421, EC 2.4.1.21). Catalysed by starch synthase: glgA (IPI25_02835).
Step 5: Amylose <=> Starch (R02110, EC 2.4.1.18). Catalysed by 1,4-alpha-glucan branching enzyme: glgB (IPI25_06320); 1,4-alpha-glucan branching enzyme: IPI25_10495.

[Further reactions]
- Starch => Maltodextrin. Starch + n H2O <=> (n+1) Maltodextrin (R11261, EC 3.2.1.68). Catalysed by isoamylase: glgX (IPI25_11930).
- Starch => D-Glucose 1-phosphate. Starch + Orthophosphate <=> Amylose + D-Glucose 1-phosphate (R02111, EC 2.4.1.1). Catalysed by glycogen phosphorylase: glgP (IPI25_05755), IPI25_11935, IPI25_11970; 4-alpha-glucanotransferase: malQ (IPI25_06310).
- D-Glucose 1-phosphate => CDP-glucose. CTP + D-Glucose 1-phosphate <=> Diphosphate + CDP-glucose (R00956, EC 2.7.7.33). Catalysed by glucose-1-phosphate cytidylyltransferase: rfbF (IPI25_05950).
- D-Glucose => D-Glucose 6-phosphate. ATP + D-Glucose <=> ADP + D-Glucose 6-phosphate (R00299, EC 2.7.1.2). Catalysed by glucokinase: IPI25_11145.
- D-Glucose + ADP-glucose => alpha,alpha-Trehalose. ADP-glucose + D-Glucose <=> alpha,alpha-Trehalose + ADP (R08946, EC 2.4.1.245). Catalysed by trehalose synthase: IPI25_10760.
- D-Glucose + UDP-glucose => alpha,alpha-Trehalose. UDP-glucose + D-Glucose <=> alpha,alpha-Trehalose + UDP (R11306, EC 2.4.1.245). Catalysed by trehalose synthase: IPI25_10760.
- D-Glucose 6-phosphate <=> D-Fructose 6-phosphate (R00771, EC 5.3.1.9). Catalysed by glucose-6-phosphate isomerase: pgi (IPI25_11965); transaldolase / glucose-6-phosphate isomerase: IPI25_11980.
- UDP-glucose + D-Glucose 6-phosphate => alpha,alpha'-Trehalose 6-phosphate. UDP-glucose + alpha-D-Glucose 6-phosphate <=> UDP + alpha,alpha'-Trehalose 6-phosphate (R02737, EC 2.4.1.15). Catalysed by trehalose 6-phosphate synthase: IPI25_06475.
- alpha,alpha'-Trehalose 6-phosphate => alpha,alpha-Trehalose. alpha,alpha'-Trehalose 6-phosphate + H2O <=> alpha,alpha-Trehalose + Orthophosphate (R02778, EC 3.1.3.12). Catalysed by trehalose 6-phosphate phosphatase: otsB (IPI25_06465).
- Starch => D-Glucose. Starch + H2O <=> D-Glucose + Starch (R01790, EC 3.2.1.3). Catalysed by glucoamylase: IPI25_09120.
- Starch <=> Dextrin + Maltose (R02112, EC 3.2.1.1). Catalysed by alpha-amylase: IPI25_00075.
- Maltose => D-Glucose + Amylose. Amylose + n D-Glucose <=> n Maltose (R05196, EC 2.4.1.25). Catalysed by 4-alpha-glucanotransferase: malQ.
- Dextrin => D-Glucose. Dextrin + H2O <=> D-Glucose + Dextrin (R01791, EC 3.2.1.3). Catalysed by glucoamylase: IPI25_09120.
- Maltodextrin => Maltose. Maltodextrin + H2O <=> Maltose (R11262, EC 3.2.1.1). Catalysed by alpha-amylase: IPI25_00075.

[Modules complete in this genome]
- Glycogen biosynthesis, glucose-1P => glycogen/starch (M00854)
